Pentose and glucuronate interconversions - Aggregatimonas sangjinii
KEGG pathway asag00040
Organism: Aggregatimonas sangjinii (Prokaryotes > Bacteria > Bacteroidota > Aggregatimonas)
Genes are placed on KEGG's reference pathway by orthology. The organism may not use every step.
Class: Metabolism > Carbohydrate metabolism

Reactions:
UDP-glucose <=> UDP-glucuronate. UDP-glucose + H2O + 2 NAD+ <=> UDP-glucuronate + 2 NADH + 2 H+ (R00286, EC 1.1.1.22). Catalysed by UDPglucose 6-dehydrogenase: FGM00_05960.
beta-D-Glucuronoside => D-Glucuronate. H2O + beta-D-Glucuronoside <=> D-Glucuronate + Alcohol (R01478, EC 3.2.1.31). Catalysed by beta-glucuronidase: FGM00_04945, FGM00_12990.
D-Xylulose <=> D-Xylulose 5-phosphate. ATP + D-Xylulose <=> ADP + D-Xylulose 5-phosphate (R01639, EC 2.7.1.17). Catalysed by xylulokinase: FGM00_00300.
D-Glucuronate <=> D-Fructuronate (R01482, EC 5.3.1.12). Catalysed by glucuronate isomerase: uxaC (FGM00_18155).
D-Mannonate <=> 2-Dehydro-3-deoxy-D-gluconate. D-Mannonate <=> 2-Dehydro-3-deoxy-D-gluconate + H2O (R05606, EC 4.2.1.8). Catalysed by mannonate dehydratase: uxuA (FGM00_18195).
D-Galacturonate <=> D-Tagaturonate (R01983, EC 5.3.1.12). Catalysed by glucuronate isomerase: uxaC.
3-Dehydro-L-gulonate <=> (4R,5S)-4,5,6-Trihydroxy-2,3-dioxohexanoate. 3-Dehydro-L-gulonate + NAD+ <=> (4R,5S)-4,5,6-Trihydroxy-2,3-dioxohexanoate + NADH + H+ (R02637, EC 1.1.1.130). Catalysed by 3-dehydro-L-gulonate 2-dehydrogenase: FGM00_11440.
3-Dehydro-L-gulonate <=> (4R,5S)-4,5,6-Trihydroxy-2,3-dioxohexanoate. 3-Dehydro-L-gulonate + NADP+ <=> (4R,5S)-4,5,6-Trihydroxy-2,3-dioxohexanoate + NADPH + H+ (R02639, EC 1.1.1.130). Catalysed by 3-dehydro-L-gulonate 2-dehydrogenase: FGM00_11440.
L-Xylulose <=> L-Lyxose (R01906, EC 5.3.1.-). Catalysed by L-rhamnose isomerase / sugar isomerase: FGM00_05460.
2,5-Dioxopentanoate => 2-Oxoglutarate. 2,5-Dioxopentanoate + NADP+ + H2O <=> 2-Oxoglutarate + NADPH + H+ (R00264, EC 1.2.1.26). Catalysed by 2,5-dioxopentanoate dehydrogenase: FGM00_06445.
D-Xylose <=> D-Xylulose (R01432, EC 5.3.1.5). Catalysed by xylose isomerase: xylA (FGM00_00295).
5-Dehydro-4-deoxy-D-glucuronate <=> (4S)-4,6-Dihydroxy-2,5-dioxohexanoate (R04383, EC 5.3.1.17). Catalysed by 4-deoxy-L-threo-5-hexosulose-uronate ketol-isomerase: kduI (FGM00_18190).
4-Deoxy-L-threo-hex-4-enopyranuronate <=> 5-Dehydro-4-deoxy-D-glucuronate (R13196, EC 4.2.99.25). Catalysed by unsaturated pyranuronate lyase: FGM00_07280, FGM00_07520.
D-Ribulose 5-phosphate <=> D-Xylulose 5-phosphate (R01529, EC 5.1.3.1). Catalysed by ribulose-phosphate 3-epimerase: FGM00_02685.
